Pathway: Ubiquitin mediated proteolysis - Xiphophorus couchianus (Monterrey platyfish)
KEGG pathway xco04120
Organism: Xiphophorus couchianus (Monterrey platyfish) (Eukaryotes > Animals > Fishes > other Teleostei)
Derived from the reference map by orthology, which does not show that the pathway is active here.
Class: Genetic Information Processing > Folding, sorting and degradation

Protein ubiquitination plays an important role in eukaryotic cellular processes. It mainly functions as a signal for 26S proteasome dependent protein degradation. The addition of ubiquitin to proteins being degraded is performed by a reaction cascade consisting of three enzymes, named E1 (ubiquitin activating enzyme), E2 (ubiquitin conjugating enzyme), and E3 (ubiquitin ligase). Each E3 has specificity to its substrate, or proteins to be targeted by ubiquitination. Many E3s are discovered in eukaryotes and they are classified into four types: HECT type, U-box type, single RING-finger type, and multi-subunit RING-finger type. Multi-subunit RING-finger E3s are exemplified by cullin-Rbx E3s and APC/C. They consist of a RING-finger-containing subunit (RBX1 or RBX2) that functions to bind E2s, a scaffold-like cullin molecule, adaptor proteins, and a target recognizing subunit that binds substrates.

## Genes
- cul3b (114133189): cullin-3 [K03869]
- 114133341: cullin-5 isoform X1 [K10612]
- ube4a (114133382): ubiquitin conjugation factor E4 [K10596; EC 2.3.2.27]
- ube2na (114133410): ubiquitin-conjugating enzyme E2 N [K10580; EC 2.3.2.23]
- sae1 (114133524): SUMO-activating enzyme subunit 1 [K10684; EC 6.2.1.45]
- rnf7 (114133575): RING-box protein 2 [K10611]
- cbl (114133667): E3 ubiquitin-protein ligase CBL [K04707; EC 2.3.2.27]
- ddb2 (114134296): DNA damage-binding protein 2 isoform X1 [K10140]
- keap1a (114134410): kelch-like ECH-associated protein 1 [K10456]
- 114134621: ubiquitin-conjugating enzyme E2 D2-like isoform X1 [K06689; EC 2.3.2.23]
- itchb (114134640): E3 ubiquitin-protein ligase Itchy homolog [K05632; EC 2.3.2.26]
- ube2j2 (114134947): ubiquitin-conjugating enzyme E2 J2 [K04554; EC 2.3.2.23]
- uba7 (114134995): ubiquitin-like modifier-activating enzyme 1 [K03178; EC 6.2.1.45]
- ube2r2 (114135261): ubiquitin-conjugating enzyme E2 R2 [K02207; EC 2.3.2.23]
- ube2c (114135292): ubiquitin-conjugating enzyme E2 [K06688; EC 2.3.2.23]
- itcha (114135506): E3 ubiquitin-protein ligase Itchy-like isoform X1 [K05632; EC 2.3.2.26]
- fbxo2 (114135531): F-box only protein 2-like isoform X1 [K10099]
- vhl (114135786): von Hippel-Lindau disease tumor suppressor [K03871]
- uba3 (114136204): NEDD8-activating enzyme E1 catalytic subunit isoform X1 [K10686; EC 6.2.1.64]
- cul1 (114136425): cullin-1 [K03347]
- cul2 (114136817): cullin-2 [K03870]
- ube2wb (114136823): ubiquitin-conjugating enzyme E2 W [K10688; EC 2.3.2.23, 2.3.2.25]
- eloca (114136824): elongin-C [K03872]
- 114136969: ubiquitin-conjugating enzyme E2 Q2-like isoform X1 [K10582; EC 2.3.2.23]
- cdc26 (114136975): anaphase-promoting complex subunit CDC26 [K03359]
- wwp1 (114136982): NEDD4-like E3 ubiquitin-protein ligase WWP1 [K05633; EC 2.3.2.26]
- ube3c (114137091): ubiquitin-protein ligase E3C [K10589; EC 2.3.2.26]
- anapc13 (114137548): anaphase-promoting complex subunit 13 isoform X1 [K12456]
- 114137605: E3 ubiquitin-protein ligase parkin-like [K04556; EC 2.3.2.31]
- 114137879: E3 ubiquitin-protein ligase parkin-like [K04556; EC 2.3.2.31]
- 114138068: ubiquitin-40S ribosomal protein S27a [K02977]
- anapc1 (114138257): anaphase-promoting complex subunit 1 isoform X1 [K03348]
- fancl (114138261): E3 ubiquitin-protein ligase FANCL isoform X1 [K10606; EC 2.3.2.27]
- birc6 (114138326): baculoviral IAP repeat-containing protein 6 isoform X1 [K10586; EC 2.3.2.23]
- herc4 (114138457): probable E3 ubiquitin-protein ligase HERC4 isoform X1 [K10615; EC 2.3.2.26]
- 114138579: ubiquitin-conjugating enzyme E2 D2-like [K06689; EC 2.3.2.23]
- fbxw11a (114138794): F-box/WD repeat-containing protein 11 isoform X1 [K03362]
- cul4b (114139079): cullin-4B [K10609]
- ube2a (114139126): ubiquitin-conjugating enzyme E2 [K10573; EC 2.3.2.23]
- syvn1 (114139240): E3 ubiquitin-protein ligase synoviolin isoform X1 [K10601; EC 2.3.2.27]
- nhlrc1 (114139258): E3 ubiquitin-protein ligase NHLRC1 [K10602; EC 2.3.2.27]
- ube2d2 (114139358): ubiquitin-conjugating enzyme E2 D2 [K06689; EC 2.3.2.23]
- ube2ka (114139408): ubiquitin-conjugating enzyme E2 K [K04649; EC 2.3.2.23]
- ube2d2l (114139465): ubiquitin-conjugating enzyme E2 2-like [K06689; EC 2.3.2.23]
- prpf19 (114139521): pre-mRNA-processing factor 19 [K10599; EC 2.3.2.27]
- xiap (114139667): E3 ubiquitin-protein ligase XIAP-like [K04725; EC 2.3.2.27]
- cblc (114139967): E3 ubiquitin-protein ligase CBL-C isoform X1 [K22518; EC 2.3.2.27]
- 114140745: ubiquitin-protein ligase E3A [K10587; EC 2.3.2.26]
- 114141125: E3 ubiquitin-protein ligase Midline-1-like [K08285; EC 2.3.2.27]
- 114141969: LOW QUALITY PROTEIN: ubiquitin-40S ribosomal protein S27a-like [K02977]
- ube2e2 (114142122): ubiquitin-conjugating enzyme E2 E2 [K20217; EC 2.3.2.23]
- 114142289: ubiquitin-conjugating enzyme E2 E1-like [K20217; EC 2.3.2.23]
- ube2s (114142337): ubiquitin-conjugating enzyme E2 S [K10583; EC 2.3.2.23]
- nedd4a (114142670): E3 ubiquitin-protein ligase NEDD4 isoform X1 [K10591; EC 2.3.2.26]
- traf6 (114142760): TNF receptor-associated factor 6 [K03175; EC 2.3.2.27]
- 114142863: ubiquitin-conjugating enzyme E2 Q2-like [K10582; EC 2.3.2.23]
- ddb1 (114142998): DNA damage-binding protein 1 [K10610]
- ube4b (114143192): ubiquitin conjugation factor E4 [K10597; EC 2.3.2.27]
- 114143278: E3 SUMO-protein ligase PIAS1-like [K04706; EC 2.3.2.-]
- cul4a (114143365): cullin-4A [K10609]
- herc1 (114143660): probable E3 ubiquitin-protein ligase HERC1 isoform X1 [K10594; EC 2.3.2.26]
- ubr5 (114143892): E3 ubiquitin-protein ligase UBR5 isoform X1 [K10593; EC 2.3.2.26]
- anapc11 (114144000): anaphase-promoting complex subunit 11 [K03358]
- keap1b (114144048): kelch-like ECH-associated protein 1 [K10456]
- uba6 (114144199): ubiquitin-like modifier-activating enzyme 6 [K10699; EC 6.2.1.45]
- fbxw7 (114144352): F-box/WD repeat-containing protein 7 isoform X1 [K10260]
- ube2kb (114144410): ubiquitin-conjugating enzyme E2 K [K04649; EC 2.3.2.23]
- 114144713: E3 ubiquitin-protein ligase SMURF2-like isoform X1 [K04678; EC 2.3.2.26]
- ube2o (114145402): (E3-independent) E2 ubiquitin-conjugating enzyme isoform X1 [K10581; EC 2.3.2.24]
- 114145515: suppressor of cytokine signaling 1-like [K04694]
- herc3 (114145633): probable E3 ubiquitin-protein ligase HERC3 isoform X1 [K10614; EC 2.3.2.26]
- cdc20 (114145793): cell division cycle protein 20 homolog [K03363]
- 114146168: cullin-3-like [K03869]
- fzr1b (114146456): fizzy-related protein homolog isoform X1 [K03364]
- cdc34b (114146949): ubiquitin-conjugating enzyme E2 R1-like [K02207; EC 2.3.2.23]
- aire (114147062): autoimmune regulator [K10603]
- cop1 (114147064): E3 ubiquitin-protein ligase COP1 [K10143; EC 2.3.2.27]
- fzr1a (114147111): fizzy-related protein homolog [K03364]
- huwe1 (114147595): E3 ubiquitin-protein ligase HUWE1 isoform X1 [K10592; EC 2.3.2.26]
- ube2z (114147972): ubiquitin-conjugating enzyme E2 Z [K10585; EC 2.3.2.23]
- mid1 (114148002): E3 ubiquitin-protein ligase Midline-1-like isoform X1 [K08285; EC 2.3.2.27]
- 114148636: kelch-like protein 9 [K10447]
- ube2f (114148651): NEDD8-conjugating enzyme UBE2F [K10687; EC 2.3.2.34]
- ube2al (114148726): ubiquitin-conjugating enzyme E2 A-like [K10573; EC 2.3.2.23]
- ube2g2 (114148776): ubiquitin-conjugating enzyme E2 G2 isoform X1 [K04555; EC 2.3.2.23]
- cdc16 (114148835): cell division cycle protein 16 homolog [K03353]
- 114148852: NEDD8-activating enzyme E1 catalytic subunit isoform X1 [K10686; EC 6.2.1.64]
- trim32 (114149294): E3 ubiquitin-protein ligase TRIM32 [K10607; EC 2.3.2.27]
- 114149311: probable E3 ubiquitin-protein ligase HERC1 isoform X1 [K10594; EC 2.3.2.26]
- birc7 (114149363): baculoviral IAP repeat-containing protein 7-like [K16061]
- 114149384: ubiquitin-conjugating enzyme E2 L3-like isoform X1 [K04552; EC 2.3.2.23]
- nedd4l (114149514): E3 ubiquitin-protein ligase NEDD4-like isoform X1 [K13305; EC 2.3.2.26]
- skp2 (114150144): S-phase kinase-associated protein 2 [K03875]
- uba1 (114150168): ubiquitin-like modifier-activating enzyme 1 [K03178; EC 6.2.1.45]
- anapc4 (114150492): anaphase-promoting complex subunit 4 [K03351]
- herc2 (114150537): E3 ubiquitin-protein ligase HERC2 isoform X1 [K10595; EC 2.3.2.26]
- uba52 (114150720): ubiquitin-60S ribosomal protein L40 [K02927]
- wwp2 (114151070): NEDD4-like E3 ubiquitin-protein ligase WWP2 isoform X1 [K05630; EC 2.3.2.26]
- cdc34a (114151081): ubiquitin-conjugating enzyme E2 R2-like [K02207; EC 2.3.2.23]
- pias4a (114151107): E3 SUMO-protein ligase PIAS4 [K16065; EC 2.3.2.27]
- ube3a (114151271): ubiquitin-protein ligase E3A-like [K10587; EC 2.3.2.26]
- det1 (114151830): DET1 homolog [K10571]
- brca1 (114151962): breast cancer type 1 susceptibility protein isoform X1 [K10605; EC 2.3.2.27]
- anapc16 (114151974): anaphase-promoting complex subunit 16 [K25229]
- socs3b (114152393): suppressor of cytokine signaling 3-like [K04696]
- skp1 (114152468): S-phase kinase-associated protein 1 [K03094]
- uba2 (114152676): SUMO-activating enzyme subunit 2 [K10685; EC 6.2.1.45]
- 114152875: LOW QUALITY PROTEIN: probable E3 ubiquitin-protein ligase HERC4 [K10614; EC 2.3.2.26]
- 114153038: E3 ubiquitin-protein ligase CBL-like [K04707; EC 2.3.2.27]
- trim37 (114153129): E3 ubiquitin-protein ligase TRIM37 [K10608; EC 2.3.2.27]
- ube2b (114153152): ubiquitin-conjugating enzyme E2 [K10574; EC 2.3.2.23]
- klhl13 (114153205): kelch-like protein 13 isoform X1 [K10447]
- birc2 (114153415): baculoviral IAP repeat-containing protein 2 isoform X1 [K16060]
- ube2g1a (114153438): ubiquitin-conjugating enzyme E2 G1 [K10575; EC 2.3.2.23]
- cul5 (114153453): cullin-5 isoform X1 [K10612]
- cdc23 (114153492): cell division cycle protein 23 homolog isoform X1 [K03355]
- ppil2 (114154138): RING-type E3 ubiquitin-protein ligase PPIL2 [K10598; EC 5.2.1.8]
- ercc8 (114154208): DNA excision repair protein ERCC-8 [K10570]
- ubox5 (114154431): RING finger protein 37 isoform X1 [K10600; EC 2.3.2.27]
- rhobtb4 (114154544): rho-related BTB domain-containing protein 2-like isoform X1 [K07868]
- ube2d4 (114154558): ubiquitin-conjugating enzyme E2 D4 isoform X1 [K06689; EC 2.3.2.23]
- rhobtb2a (114154600): rho-related BTB domain-containing protein 2 isoform X1 [K07868]
- fbxo4 (114154826): F-box only protein 4 [K10291]
- ube3b (114154853): ubiquitin-protein ligase E3B isoform X1 [K10588; EC 2.3.2.26]
- anapc7 (114154871): anaphase-promoting complex subunit 7 [K03354]
- 114154942: ubiquitin-conjugating enzyme E2 G1-like [K10575; EC 2.3.2.23]
- anapc5 (114154943): anaphase-promoting complex subunit 5 [K03352]
- fbxw8 (114154962): F-box/WD repeat-containing protein 8 [K10264]
- rchy1 (114155033): RING finger and CHY zinc finger domain-containing protein 1 [K10144; EC 2.3.2.27]
- pias2 (114155171): E3 SUMO-protein ligase PIAS2-like isoform X1 [K16063; EC 2.3.2.-]
- ube2l3b (114155178): ubiquitin-conjugating enzyme E2 L3 [K04552; EC 2.3.2.23]
- ube2ql1 (114156345): ubiquitin-conjugating enzyme E2Q-like protein 1 [K10582; EC 2.3.2.23]
- 114156669: ubiquitin-conjugating enzyme E2 E2-like [K20217; EC 2.3.2.23]
- ube2e1 (114156671): ubiquitin-conjugating enzyme E2 E1 [K20217; EC 2.3.2.23]
- 114156901: F-box/WD repeat-containing protein 7-like [K10260]
- elob (114156971): elongin-B [K03873]
- anapc10 (114156986): anaphase-promoting complex subunit 10 isoform X1 [K03357]
- ube2ib (114157848): SUMO-conjugating enzyme UBC9 [K10577]
- ube2j1 (114158463): ubiquitin-conjugating enzyme E2 J1 isoform X1 [K10578; EC 2.3.2.23]
- stub1 (114159387): E3 ubiquitin-protein ligase CHIP [K09561; EC 2.3.2.27]
- smurf1 (114159764): E3 ubiquitin-protein ligase SMURF1 isoform X1 [K04678; EC 2.3.2.26]
- 114159799: ubiquitin-conjugating enzyme E2 H-like [K10576; EC 2.3.2.23]
- 114159801: SUMO-conjugating enzyme UBC9-like [K10577]
- smurf2 (114159826): E3 ubiquitin-protein ligase SMURF2 [K04678; EC 2.3.2.26]
- anapc2 (114159987): anaphase-promoting complex subunit 2 [K03349]
- ube2m (114160054): NEDD8-conjugating enzyme Ubc12 [K10579; EC 2.3.2.34]
- mgrn1b (114160056): E3 ubiquitin-protein ligase MGRN1 isoform X1 [K10604; EC 2.3.2.27]
- elob (114160122): elongin-B-like [K03873]
- socs3a (114160153): suppressor of cytokine signaling 3-like [K04696]
- cdc27 (114160217): cell division cycle protein 27 homolog isoform X1 [K03350]
- socs1a (114160455): suppressor of cytokine signaling 1 [K04694]
- rbx1 (114160562): E3 ubiquitin-protein ligase RBX1 [K03868; EC 2.3.2.32]
- ube2h (114160818): ubiquitin-conjugating enzyme E2 H [K10576; EC 2.3.2.23]
- pias1b (114160944): E3 SUMO-protein ligase PIAS1 [K04706; EC 2.3.2.-]
- mdm2 (114160947): E3 ubiquitin-protein ligase Mdm2 isoform X1 [K06643; EC 2.3.2.27]
- ube2nb (114161189): ubiquitin-conjugating enzyme E2 N-like [K10580; EC 2.3.2.23]
- siah1 (114161206): E3 ubiquitin-protein ligase SIAH1 isoform X1 [K04506; EC 2.3.2.27]
- trip12 (114161892): E3 ubiquitin-protein ligase TRIP12 isoform X1 [K10590; EC 2.3.2.26]
- anapc15 (114162013): anaphase-promoting complex subunit 15 [K25228]

## Related pathways
- Proteasome
